uncultured bacterium isolate Merrill_23

Carbohydrate-active enzymes of this genome, by CAZy family (locus or protein name [GenBank protein]).
Taxonomy ID: 77133
Lineage: cellular organisms; Bacteria; environmental samples
Glycoside Hydrolases (GH) in 3 proteins; GlycosylTransferases (GT) in 6 proteins; Carbohydrate Esterases (CE) in 1 proteins

GH25
  M23_01255 (AcM) [CAP3384662.1]
GHnc
  M23_00730 [CAP3384150.1]
  M23_00908 (RlpA) [CAP3384325.1]
GT2
  M23_00838 [CAP3384255.1]
GT4
  M23_00054 (Msha_1) [CAP3383490.1]
  M23_00552 (Msha_2) [CAP3383976.1]
GT28
  M23_00660 (MurG) [CAP3384082.1]
GT119
  M23_00749 (FtsW) [CAP3384168.1]
  M23_01237 (MrdB) [CAP3384644.1]
CE4
  M23_00461 [CAP3383887.1]